AMP biosynthesis via salvage pathway in Protomyces lactucae-debilis

Class: Purine metabolism. Proteins placed by automatic annotation (unreviewed entries).

Sub-pathway: AMP from adenine
Step 1 of 1: adenine phosphoribosyltransferase (EC 2.4.2.7). Genes: BCR37DRAFT_403106 (A0A1Y2FAY0)
  AMP + diphosphate = 5-phospho-alpha-D-ribose 1-diphosphate + adenine [RHEA:16609]

Sub-pathway: AMP from adenosine
Step 1 of 1: adenosine kinase (EC 2.7.1.20). Genes: BCR37DRAFT_381504 (A0A1Y2F832)
  adenosine + ATP = AMP + ADP + H(+) [RHEA:20824]
